A KEGG organism pathway
Organism: Tuber melanosporum (Eukaryotes > Fungi > Ascomycetes > Pezizomycetes)
Genes are placed on KEGG's reference pathway by orthology. The organism may not use every step.

Interactions and regulation (reference wiring, genes placed by orthology)
Key: -> activation, -| inhibition, => induced expression, =| repressed expression, --- binding, -+- dissociation, ..> indirect effect, -/- lost interaction, ... state change.
GSTUM_00010661001 [PAN2] --- GSTUM_00004233001 [PAN3]
GSTUM_00011471001 [PABPC]/GSTUM_00011472001 [PABPC] -> GSTUM_00004233001 [PAN3] (binding/association)
GSTUM_00011471001 [PABPC]/GSTUM_00011472001 [PABPC] -> GSTUM_00006553001 [CNOT7_8]

Genes
GSTUM_00010012001: hypothetical protein [K12584; EC 3.6.1.59]
GSTUM_00007654001: hypothetical protein [K07573]
GSTUM_00009327001: hypothetical protein [K03679]
GSTUM_00002230001: hypothetical protein [K03681]
GSTUM_00010208001: hypothetical protein [K12586]
GSTUM_00002721001: hypothetical protein [K12587]
GSTUM_00008655001: hypothetical protein [K12589]
GSTUM_00004435001: hypothetical protein [K11600]
GSTUM_00010685001: hypothetical protein [K12590]
GSTUM_00010243001: hypothetical protein [K03678]
GSTUM_00001081001: hypothetical protein [K12585; EC 3.1.13.-]
GSTUM_00007471001: hypothetical protein [K12591; EC 3.1.13.-]
GSTUM_00000723001: hypothetical protein [K12592]
GSTUM_00004689001: hypothetical protein [K03514; EC 2.7.7.19]
GSTUM_00010521001: hypothetical protein [K03514; EC 2.7.7.19]
GSTUM_00010488001: hypothetical protein [K12598; EC 5.6.2.6]
GSTUM_00004514001: hypothetical protein [K12599; EC 5.6.2.6]
GSTUM_00005350001: hypothetical protein [K12600]
GSTUM_00010494001: hypothetical protein [K12601]
GSTUM_00009675001: hypothetical protein [K12603; EC 3.1.13.4]
GSTUM_00002521001: hypothetical protein [K12604]
GSTUM_00001235001: hypothetical protein [K12605]
GSTUM_00000748001: hypothetical protein [K12580]
GSTUM_00007008001: hypothetical protein [K10643; EC 2.3.2.27]
GSTUM_00006553001: hypothetical protein [K12581]
GSTUM_00000578001: hypothetical protein [K12606]
GSTUM_00006126001: hypothetical protein [K12608]
GSTUM_00008784001: hypothetical protein [K12609]
GSTUM_00001128001: hypothetical protein [K01148; EC 3.1.13.4]
GSTUM_00011471001: hypothetical protein [K13126]
GSTUM_00011472001: hypothetical protein [K13126]
GSTUM_00010661001: hypothetical protein [K12571; EC 3.1.13.4]
GSTUM_00004233001: hypothetical protein [K12572]
GSTUM_00010106001: hypothetical protein [K12613; EC 3.6.1.62]
GSTUM_00010952001: hypothetical protein [K12615]
GSTUM_00010739001: hypothetical protein [K12617]
GSTUM_00010482001: hypothetical protein [K12619; EC 3.1.13.-]
GSTUM_00001151001: hypothetical protein [K12620]
GSTUM_00010142001: hypothetical protein [K12622]
GSTUM_00005366001: hypothetical protein [K12623]
GSTUM_00010514001: hypothetical protein [K12624]
GSTUM_00011949001: hypothetical protein [K12625]
GSTUM_00004232001: hypothetical protein [K12626]
GSTUM_00011556001: hypothetical protein [K12627]
GSTUM_00009058001: hypothetical protein [K01689; EC 4.2.1.11]
GSTUM_00009355001: hypothetical protein [K00850; EC 2.7.1.11]
GSTUM_00011349001: hypothetical protein [K04043]
GSTUM_00009341001: hypothetical protein [K04077; EC 5.6.1.7]

Name of this pathway: RNA degradation - Tuber melanosporum
KEGG pathway tml03018
Class: Genetic Information Processing > Folding, sorting and degradation

The correct processing, quality control and turnover of cellular RNA molecules are critical to many aspects in the expression of genetic information. In eukaryotes, two major pathways of mRNA decay exist and both pathways are initiated by poly(A) shortening of the mRNA. In the 5' to 3' pathway, this is followed by decapping which then permits the 5' to 3' exonucleolytic degradation of transcripts. In the 3' to 5' pathway, the exosome, a large multisubunit complex, plays a key role. The exosome exists in archaeal cells, too. In bacteria, endoribonuclease E, a key enzyme involved in RNA decay and processing, organizes a protein complex called degradosome. RNase E or R interacts with the phosphate-dependent exoribonuclease polynucleotide phosphorylase, DEAD-box helicases, and additional factors in the RNA-degrading complex.

Related pathways
mRNA surveillance pathway
